A KEGG organism pathway
Organism: Phalacrocorax aristotelis (European shag) (Eukaryotes > Animals > Birds > other Neoaves)
The steps and any description are KEGG's general ones. This genome's genes are matched to them by orthology.
Only part of this genome's gene assignments is listed here.

## Interactions and regulation (reference wiring, genes placed by orthology)
* Key: -> activation, -| inhibition, => induced expression, =| repressed expression, --- binding, -+- dissociation, ..> indirect effect, -/- lost interaction, ... state change.
* RSPO1 group (RSPO1, RSPO2, RSPO3, RSPO4) is linked to LGR4/LGR5/LGR6 (relation type not given)
* RSPO1 group -| RNF43; ZNRF3
* ZNRF3 -| FZD2 group (FZD2, FZD3, FZD4, FZD8, FZD5, FZD6, FZD1, FZD7, FZD10, FZD9)
* FZD2 group ..> DVL3/DVL1
* DVL3/DVL1 -| GSK3B
* GSK3B --- 142053583 [FRAT2]
* GSK3B -| CTNNB1 (phosphorylation)
* 142053583 [FRAT2] --- DVL3/DVL1
* CTNNB1 -> TCF7/TCF7L2/LEF1
* TCF7/TCF7L2/LEF1 => MYC; JUN; CCND1/CCND2/CCND3; PPARD; MMP7
* RNF43 -| FZD2 group
* NOTUM -| WNT2 group (WNT2, WNT2B, WNT4, WNT5A, WNT5B, WNT6, WNT7A, WNT7B, WNT10A, WNT11, WNT16, WNT1, 142063937 [WNT4], 142063157 [WNT11])
* WNT2 group -> FZD2 group; LRP5/LRP6
* LRP5/LRP6 --- FZD2 group
* SFRP1 group (SFRP1, SFRP2, FRZB, SFRP4) -| WNT2 group; FZD2 group
* PRKACB --- PSEN1
* PRKACB -| GSK3B
* PRKACB phosphorylates CTNNB1
* PSEN1 -> CTNNB1
* CSNK1A1 --- AXIN1/AXIN2; CTNNB1
* AXIN1/AXIN2 --- DVL3/DVL1; GSK3B; CTNNB1
* LZTS2 -| CTNNB1
* MAP3K7 phosphorylates NLK
* NLK -| TCF7/TCF7L2/LEF1 (phosphorylation)
* RUVBL1 --- TCF7/TCF7L2/LEF1; CTNNB1
* SMAD4/142048453 [SMAD4] -> TCF7/TCF7L2/LEF1
* EP300/CREBBP --- TCF7/TCF7L2/LEF1
* DKK2/DKK1 -| LRP5/LRP6
* SOST -| LRP5/LRP6
* BAMBI -> LRP5/LRP6; FZD2 group (binding/association)
* BAMBI -> DVL3/DVL1
* APCDD1/APCDD1L -| WNT2 group; LRP5/LRP6
* NKD1 -> DVL3/DVL1
* NKD1 -| DVL3/DVL1
* DVL3/DVL1 ..> RAC1/RAC2
* DVL3/DVL1 --- VANGL2/VANGL1; PRICKLE1/PRICKLE2
* PRICKLE1/PRICKLE2 --- VANGL2/VANGL1
* RAC1/RAC2 -> MAPK10/MAPK9/MAPK8
* SENP2 -| DVL3/DVL1
* CACYBP --- SKP1
* SKP1 --- TBL1X/TBL1XR1
* TBL1X/TBL1XR1 ubiquitinates CTNNB1
* FBXW11/BTRC ubiquitinates CTNNB1
* FBXW11/BTRC --- SKP1
* SKP1 --- CUL1
* CUL1 --- RBX1
* CTNNBIP1 -| CTNNB1
* SOX17/142053408 [SOX17] -| TCF7/TCF7L2/LEF1
* CTBP1/CTBP2/142061671 [CTBP] -| TCF7/TCF7L2/LEF1
* CTNND2 -| TCF7/TCF7L2/LEF1
* RHOA ..> MAPK10/MAPK9/MAPK8
* RHOA -+- DAAM2/DAAM1
* RHOA -> ROCK2
* DAAM2/DAAM1 --- DVL3/DVL1
* WNT11/142063157 [WNT11] -> FZD2 group
* FZD2 group --- GPC4; ROR1/ROR2; RYK
* INVS --- DVL3/DVL1
* WNT5A/WNT5B -> FZD2 group
* FZD2 group ..> PLCB1/PLCB4/PLCB2
* PLCB1/PLCB4/PLCB2 is linked to CAMK2D group (CAMK2D, CAMK2A, CAMK2G, CAMK2B), PPP3CC group (PPP3CC, PPP3CA, PPP3CB, PPP3R1) and PRKCA/PRKCB via Calcium cation
* PPP3CC group dephosphorylates NFATC1/NFATC2/NFATC3

## Genes
* WNT2 (142051722): wingless-type MMTV integration site family, member 2 [K00182]
* WNT2B (142067145): wingless-type MMTV integration site family, member 2 [K00182]
* 142063937: wingless-type MMTV integration site family, member 4 [K00408]
* WNT4 (142066574): wingless-type MMTV integration site family, member 4 [K00408]
* WNT5A (142058630): wingless-type MMTV integration site family, member 5 [K00444]
* WNT5B (142067303): wingless-type MMTV integration site family, member 5 [K00444]
* WNT6 (142057079): wingless-type MMTV integration site family, member 6 [K00445]
* WNT7A (142058816): wingless-type MMTV integration site family, member 7 [K00572]
* WNT7B (142065810): wingless-type MMTV integration site family, member 7 [K00572]
* WNT10A (142057080): wingless-type MMTV integration site family, member 10 [K01357]
* 142063157: wingless-type MMTV integration site family, member 11 [K01384]
* WNT11 (142066058): wingless-type MMTV integration site family, member 11 [K01384]
* MMP7 (142052057): matrix metalloproteinase-7 (matrilysin, uterine) [K01397; EC 3.4.24.23]
* WNT16 (142051735): wingless-type MMTV integration site family, member 16 [K01558]
* CTNNB1 (142052822): catenin beta 1 [K02105]
* AXIN1 (142062906): axin 1 [K02157]
* DKK2 (142056232): dickkopf 1/2/4 [K02165]
* DKK1 (142064412): dickkopf 1/2/4 [K02165]
* SFRP1 (142048115): secreted frizzled-related protein 1 [K02166]
* SFRP2 (142056344): secreted frizzled-related protein 2 [K02176]
* SFRP4 (142052852): secreted frizzled-related protein 4 [K02185]
* FZD2 (142067806): frizzled 2 [K02235]
* FZD3 (142054230): frizzled 3 [K02329]
* DVL3 (142059877): segment polarity protein dishevelled [K02353]
* DVL1 (142066505): segment polarity protein dishevelled [K02353]
* FZD4 (142051614): frizzled 4 [K02354]
* FZD8 (142052417): frizzled 5/8 [K02375]
* FZD5 (142057540): frizzled 5/8 [K02375]
* FZD6 (142053636): frizzled 6 [K02376]
* FZD1 (142052545): frizzled 1/7 [K02432]
* FZD7 (142057550): frizzled 1/7 [K02432]
* TCF7 (142061606): transcription factor 7 [K02620]
* PRKCA (142065433): classical protein kinase C alpha type [K02677; EC 2.7.11.13]
* FZD10 (142064835): frizzled 9/10 [K02842]
* FZD9 (142066027): frizzled 9/10 [K02842]
* LRP5 (142057756): low density lipoprotein receptor-related protein 5/6 [K03068]
* LRP6 (142065709): low density lipoprotein receptor-related protein 5/6 [K03068]
* GSK3B (142063428): glycogen synthase kinase 3 beta [K03083; EC 2.7.11.26]
* SKP1 (142061608): S-phase kinase-associated protein 1 [K03094]
* 142053583: frequently rearranged in advanced T-cell lymphomas 2 [K03096]
* WNT1 (142048538): wingless-type MMTV integration site family, member 1 [K03209]
* NKD1 (142061056): naked cuticle [K03213]
* SENP2 (142060032): sentrin-specific protease 2 (axin associating molecule) [K03345; EC 3.4.22.68]
* CUL1 (142052917): cullin 1 [K03347]
* FBXW11 (142061329): F-box and WD-40 domain protein 1/11 [K03362]
* BTRC (142063910): F-box and WD-40 domain protein 1/11 [K03362]
* RBX1 (142049877): E3 ubiquitin-protein ligase RBX1 [K03868; EC 2.3.2.32]
* LGR5 (142051590): leucine-rich repeat-containing G protein-coupled receptor 5 [K04308]
* LGR4 (142057957): leucine-rich repeat-containing G protein-coupled receptor 4 [K04309]
* PRKACB (142059302): protein kinase A [K04345; EC 2.7.11.11]
* PPP3CC (142048141): serine/threonine-protein phosphatase 2B catalytic subunit [K04348; EC 3.1.3.16]
* PPP3CA (142056264): serine/threonine-protein phosphatase 2B catalytic subunit [K04348; EC 3.1.3.16]
* PPP3CB (142063805): serine/threonine-protein phosphatase 2B catalytic subunit [K04348; EC 3.1.3.16]
* MYC (142053742): Myc proto-oncogene protein [K04377]
* AXIN2 (142065131): axin 2 [K04385]
* RAC1 (142062543): Ras-related C3 botulinum toxin substrate 1 [K04392]
* MAP3K7 (142054564): mitogen-activated protein kinase kinase kinase 7 [K04427; EC 2.7.11.25]
* MAPK10 (142056097): mitogen-activated protein kinase 8/9/10 (c-Jun N-terminal kinase) [K04440; EC 2.7.11.24]
* MAPK9 (142061558): mitogen-activated protein kinase 8/9/10 (c-Jun N-terminal kinase) [K04440; EC 2.7.11.24]
* MAPK8 (142063599): mitogen-activated protein kinase 8/9/10 (c-Jun N-terminal kinase) [K04440; EC 2.7.11.24]
* NFATC1 (142052953): nuclear factor of activated T-cells, cytoplasmic 1 [K04446]
* JUN (142059104): transcription factor AP-1 [K04448]
* NLK (142065927): nemo like kinase [K04468; EC 2.7.11.24]
* TCF7L2 (142063889): transcription factor 7-like 2 [K04491]
* LEF1 (142056227): lymphoid enhancer-binding factor 1 [K04492]
* CTNNBIP1 (142066423): beta-catenin-interacting protein 1 (inhibitor of beta-catenin and Tcf-4) [K04493]
* SOX17 (142053407): transcription factor SOX17 (SOX group F) [K04495]
* 142053408: transcription factor SOX17 (SOX group F) [K04495]
* CTBP1 (142056733): C-terminal binding protein [K04496; EC 1.1.1.428]
* 142061671: C-terminal binding protein [K04496; EC 1.1.1.428]
* CTBP2 (142063653): C-terminal binding protein [K04496; EC 1.1.1.428]
* EP300 (142049887): E1A/CREB-binding protein [K04498; EC 2.3.1.48]
* CREBBP (142062882): E1A/CREB-binding protein [K04498; EC 2.3.1.48]
* RUVBL1 (142058592): RuvB-like protein 1 [K04499; EC 5.6.2.4]
* 142048453: mothers against decapentaplegic homolog 4 [K04501]
* SMAD4 (142049807): mothers against decapentaplegic homolog 4 [K04501]
* CCND1 (142057984): G1/S-specific cyclin-D1 [K04503]
* PPARD (142067019): peroxisome proliferator-activated receptor delta [K04504]
* PSEN1 (142062773): presenilin 1 [K04505; EC 3.4.23.-]
* CACYBP (142058877): calcyclin binding protein [K04507]
* TBL1X (142058156): transducin (beta)-like 1 [K04508]
* TBL1XR1 (142059616): transducin (beta)-like 1 [K04508]
* VANGL2 (142048194): vang-like [K04510]
* VANGL1 (142063306): vang-like [K04510]
* PRICKLE1 (142051670): prickle [K04511]
* PRICKLE2 (142058496): prickle [K04511]
* DAAM2 (142055326): dishevelled associated activator of morphogenesis [K04512]
* DAAM1 (142062141): dishevelled associated activator of morphogenesis [K04512]
* RHOA (142058648): Ras homolog gene family, member A [K04513]
* CAMK2D (142055992): calcium/calmodulin-dependent protein kinase (CaM kinase) II [K04515; EC 2.7.11.17]
* CAMK2A (142061530): calcium/calmodulin-dependent protein kinase (CaM kinase) II [K04515; EC 2.7.11.17]
* CAMK2G (142064446): calcium/calmodulin-dependent protein kinase (CaM kinase) II [K04515; EC 2.7.11.17]
* CAMK2B (142068163): calcium/calmodulin-dependent protein kinase (CaM kinase) II [K04515; EC 2.7.11.17]
* CELSR1 (142051784): cadherin EGF LAG seven-pass G-type receptor 1 [K04600]
* CELSR2 (142067064): cadherin EGF LAG seven-pass G-type receptor 2 [K04601]
* CELSR3 (142058608): cadherin EGF LAG seven-pass G-type receptor 3 [K04602]
* ROR1 (142059079): receptor tyrosine kinase-like orphan receptor 1 [K05122; EC 2.7.10.1]
* ROR2 (142050143): receptor tyrosine kinase-like orphan receptor 2 [K05123; EC 2.7.10.1]
* RYK (142060037): RYK receptor-like tyrosine kinase [K05128; EC 2.7.10.1]
* PLCB1 (142054956): phosphatidylinositol phospholipase C, beta [K05858; EC 3.1.4.11]
* PLCB4 (142054958): phosphatidylinositol phospholipase C, beta [K05858; EC 3.1.4.11]
* PLCB2 (142058107): phosphatidylinositol phospholipase C, beta [K05858; EC 3.1.4.11]
* PPP3R1 (142055042): serine/threonine-protein phosphatase 2B regulatory subunit [K06268]
* RAC2 (142049119): Ras-related C3 botulinum toxin substrate 2 [K07860]
* GPC4 (142063271): glypican 4 [K08110]
* LGR6 (142067379): leucine-rich repeat-containing G protein-coupled receptor 6 [K08399]
* CSNK1A1 (142061243): casein kinase 1, alpha [K08957; EC 2.7.11.1]
* CCND2 (142065338): G1/S-specific cyclin-D2 [K10151]
* CCND3 (142067268): G1/S-specific cyclin-D3 [K10152]
* BAMBI (142052446): BMP and activin membrane-bound inhibitor [K10162]
* RNF43 (142066099): E3 ubiquitin-protein ligase RNF43 [K15694; EC 2.3.2.27]
* ZNRF3 (142065080): E3 ubiquitin-protein ligase ZNRF3 [K16273; EC 2.3.2.27]
* SOST (142068064): sclerostin [K16834]
* NFATC2 (142064077): nuclear factor of activated T-cells, cytoplasmic 2 [K17332]
* NFATC3 (142061090): nuclear factor of activated T-cells, cytoplasmic 3 [K17333]
* ROCK2 (142054347): Rho-associated protein kinase 2 [K17388; EC 2.7.11.39]
* RSPO1 (142066872): R-spondin 1 [K19471]
* INVS (142053212): inversin [K19626]
* PRKCB (142062348): classical protein kinase C beta type [K19662; EC 2.7.11.13]
* NOTUM (142065262): O-palmitoleoyl-L-serine hydrolase [K19882; EC 3.1.1.98]
* ANKRD6 (142054557): ankyrin repeat domain-containing protein 6 [K21435]
* CCN4 (142053770): CCN family member 4 [K22471]
* RSPO2 (142053650): R-spondin 2 [K23097]
* RSPO3 (142054710): R-spondin 3 [K23098]
* RSPO4 (142064112): R-spondin 4 [K23099]
* CBY1 (142049512): protein chibby 1 [K23402]
* CTNND2 (142053122): catenin delta-2 [K23491]
* SMAD3 (142060500): mothers against decapentaplegic homolog 3 [K23605]
* FRZB (142057635): secreted frizzled-related protein 3 [K25481]
* CCDC88C (142061969): protein Daple [K25811]
* APCDD1 (142053289): protein APCDD1 [K25812]
* APCDD1L (142064334): protein APCDD1 [K25812]
* LZTS2 (142063516): leucine zipper putative tumor suppressor 2 [K26471]
* MCC (142050552): colorectal mutant cancer protein [K26734]

This pathway is Wnt signaling pathway - Phalacrocorax aristotelis (European shag).
KEGG pathway parx04310
Class: Environmental Information Processing > Signal transduction

Wnt proteins are secreted morphogens that are required for basic developmental processes, such as cell-fate specification, progenitor-cell proliferation and the control of asymmetric cell division, in many different species and organs. There are at least three different Wnt pathways: the canonical pathway, the planar cell polarity (PCP) pathway and the Wnt/Ca2+ pathway. In the canonical Wnt pathway, the major effect of Wnt ligand binding to its receptor is the stabilization of cytoplasmic beta-catenin through inhibition of the bea-catenin degradation complex. Beta-catenin is then free to enter the nucleus and activate Wnt-regulated genes through its interaction with TCF (T-cell factor) family transcription factors and concomitant recruitment of coactivators. Planar cell polarity (PCP) signaling leads to the activation of the small GTPases RHOA (RAS homologue gene-family member A) and RAC1, which activate the stress kinase JNK (Jun N-terminal kinase) and ROCK (RHO-associated coiled-coil-containing protein kinase 1) and leads to remodelling of the cytoskeleton and changes in cell adhesion and motility. WNT-Ca2+ signalling is mediated through G proteins and phospholipases and leads to transient increases in cytoplasmic free calcium that subsequently activate the kinase PKC (protein kinase C) and CAMKII (calcium calmodulin mediated kinase II) and the phosphatase calcineurin.
